A KEGG organism pathway
Organism: Streptococcus sobrinus (Prokaryotes > Bacteria > Bacilli > Streptococcus)
Derived from the reference map by orthology, which does not show that the pathway is active here.

Reaction sequence 1:
1) Oxaloacetate + Acetyl-CoA <=> Citrate. Citrate + CoA <=> Acetyl-CoA + H2O + Oxaloacetate (R00351, EC 2.3.3.5). Catalysed by 2-methylcitrate synthase: DK181_02525.
2) Citrate <=> Isocitrate. Citrate <=> cis-Aconitate + H2O (R01325, EC 4.2.1.3). Catalysed by aconitate hydratase A / 2-methylisocitrate dehydratase: acnA (DK181_02520). Then: Isocitrate <=> cis-Aconitate + H2O (R01900, EC 4.2.1.3). Catalysed by aconitate hydratase A / 2-methylisocitrate dehydratase: acnA. Alternatively: Citrate <=> Isocitrate (R01324, EC 4.2.1.3). Catalysed by aconitate hydratase A / 2-methylisocitrate dehydratase: acnA.
3) Isocitrate => 2-Oxoglutarate. Isocitrate + NADP+ <=> Oxalosuccinate + NADPH + H+ (R01899, EC 1.1.1.42). Catalysed by isocitrate dehydrogenase: DK181_02530. Then: Oxalosuccinate <=> 2-Oxoglutarate + CO2 (R00268, EC 1.1.1.42). Catalysed by isocitrate dehydrogenase: DK181_02530. Alternatively: Isocitrate + NADP+ <=> 2-Oxoglutarate + CO2 + NADPH + H+ (R00267, EC 1.1.1.42). Catalysed by isocitrate dehydrogenase: DK181_02530.

Reaction sequence 2:
1) Pyruvate + Thiamin diphosphate => 2-(alpha-Hydroxyethyl)thiamine diphosphate. Pyruvate + Thiamin diphosphate <=> 2-(alpha-Hydroxyethyl)thiamine diphosphate + CO2 (R00014, EC 1.2.4.1). Catalysed by pyruvate dehydrogenase E1 component subunit alpha: DK181_07170; pyruvate dehydrogenase E1 component subunit beta: DK181_07165.
2) 2-(alpha-Hydroxyethyl)thiamine diphosphate + Enzyme N6-(lipoyl)lysine <=> [Dihydrolipoyllysine-residue acetyltransferase] S-acetyldihydrolipoyllysine + Thiamin diphosphate (R03270, EC 1.2.4.1). Catalysed by pyruvate dehydrogenase E1 component subunit alpha: DK181_07170; pyruvate dehydrogenase E1 component subunit beta: DK181_07165.
3) [Dihydrolipoyllysine-residue acetyltransferase] S-acetyldihydrolipoyllysine <=> Acetyl-CoA + Enzyme N6-(dihydrolipoyl)lysine. Acetyl-CoA + Enzyme N6-(dihydrolipoyl)lysine <=> CoA + [Dihydrolipoyllysine-residue acetyltransferase] S-acetyldihydrolipoyllysine (R02569, EC 2.3.1.12). Catalysed by pyruvate dehydrogenase E2 component (dihydrolipoyllysine-residue acetyltransferase): DK181_07160.
Alternative to steps 1-3: Pyruvate => Acetyl-CoA. Pyruvate + CoA + NAD+ <=> Acetyl-CoA + CO2 + NADH + H+ (R00209, EC 1.2.1.104). Catalysed by pyruvate dehydrogenase E1 component subunit alpha: DK181_07170; pyruvate dehydrogenase E1 component subunit beta: DK181_07165; dihydrolipoyl dehydrogenase: lpdA (DK181_07155); pyruvate dehydrogenase E2 component (dihydrolipoyllysine-residue acetyltransferase): DK181_07160.
4) Enzyme N6-(dihydrolipoyl)lysine <=> Enzyme N6-(lipoyl)lysine. Enzyme N6-(dihydrolipoyl)lysine + NAD+ <=> Enzyme N6-(lipoyl)lysine + NADH + H+ (R07618, EC 1.8.1.4). Catalysed by dihydrolipoyl dehydrogenase: lpdA.

Further reactions:
Oxaloacetate => Phosphoenolpyruvate. ATP + Oxaloacetate <=> ADP + Phosphoenolpyruvate + CO2 (R00341, EC 4.1.1.49). Catalysed by phosphoenolpyruvate carboxykinase (ATP): DK181_08405.

Name of this pathway: Citrate cycle (TCA cycle) - Streptococcus sobrinus
KEGG pathway ssob00020
Class: Metabolism > Carbohydrate metabolism

The citrate cycle (TCA cycle, Krebs cycle) is an important aerobic pathway for the final steps of the oxidation of carbohydrates and fatty acids. The cycle starts with acetyl-CoA, the activated form of acetate, derived from glycolysis and pyruvate oxidation for carbohydrates and from beta oxidation of fatty acids. The two-carbon acetyl group in acetyl-CoA is transferred to the four-carbon compound of oxaloacetate to form the six-carbon compound of citrate. In a series of reactions two carbons in citrate are oxidized to CO2 and the reaction pathway supplies NADH for use in the oxidative phosphorylation and other metabolic processes. The pathway also supplies important precursor metabolites including 2-oxoglutarate. At the end of the cycle the remaining four-carbon part is transformed back to oxaloacetate. According to the genome sequence data, many organisms seem to lack genes for the full cycle, but contain genes for specific segments.

Modules complete in this genome:
Citrate cycle, first carbon oxidation, oxaloacetate => 2-oxoglutarate (M00010)
Pyruvate oxidation, pyruvate => acetyl-CoA (M00307)
